Glyoxylate cycle in Sphingopyxis italica

Class: Carbohydrate metabolism. Proteins placed by automatic annotation (unreviewed entries).

Sub-pathway: (S)-malate from isocitrate
Step 2 of 2: malate synthase (EC 2.3.3.9). Genes: glcB (GGR90_000206, A0A7X6B788)
  glyoxylate + acetyl-CoA + H2O = (S)-malate + CoA + H(+) [RHEA:18181]
